Organism: Sunxiuqinia elliptica. Proteins placed by automatic annotation (unreviewed entries).

Member: phenylacetate--CoA ligase (EC 6.2.1.30). Genes: SAMN05216283_11924 (A0A1I2M9I0), SAMN05216283_11928 (A0A1I2M9M3)
  2-phenylacetate + ATP + CoA = phenylacetyl-CoA + AMP + diphosphate [RHEA:20956]

Pathway: phenylacetate degradation (aromatic compound metabolism) in Sunxiuqinia elliptica.
